Pathway: alpha-Linolenic acid metabolism - Roseateles amylovorans
KEGG pathway roi00592
Organism: Roseateles amylovorans (Prokaryotes > Bacteria > Betaproteobacteria > Roseateles)
The steps and any description are KEGG's general ones. This genome's genes are matched to them by orthology.
Only part of this genome's gene assignments is listed here.
Class: Metabolism > Lipid metabolism

Reactions:
* 3-Oxo-OPC8-CoA => OPC6-CoA. OPC6-CoA + Acetyl-CoA <=> CoA + 3-Oxo-OPC8-CoA (R07891, EC 2.3.1.16). Catalysed by acetyl-CoA acyltransferase: N4261_19595, N4261_20390.
* 3-Oxo-OPC6-CoA => OPC4-CoA. OPC4-CoA + Acetyl-CoA <=> CoA + 3-Oxo-OPC6-CoA (R07895, EC 2.3.1.16). Catalysed by acetyl-CoA acyltransferase: N4261_19595, N4261_20390.
* 3-Oxo-OPC4-CoA => (+)-7-Isojasmonic acid CoA. (+)-7-Isojasmonic acid CoA + Acetyl-CoA <=> CoA + 3-Oxo-OPC4-CoA (R07899, EC 2.3.1.16). Catalysed by acetyl-CoA acyltransferase: N4261_19595, N4261_20390.
* Phosphatidylcholine => (9Z,12Z,15Z)-Octadecatrienoic acid. Phosphatidylcholine + H2O <=> 1-Acyl-sn-glycero-3-phosphocholine + (9Z,12Z,15Z)-Octadecatrienoic acid (R07859, EC 3.1.1.4). Catalysed by phospholipase A1/A2: N4261_01765.
* Phosphatidylcholine => (9Z,12Z,15Z)-Octadecatrienoic acid. Phosphatidylcholine + H2O <=> 2-Acyl-sn-glycero-3-phosphocholine + (9Z,12Z,15Z)-Octadecatrienoic acid (R07860, EC 3.1.1.32). Catalysed by phospholipase A1/A2: N4261_01765.
